Pathway: Butanoate metabolism - Anas acuta (northern pintail)
KEGG pathway aacu00650
Organism: Anas acuta (northern pintail) (Eukaryotes > Animals > Birds > Anseriformes)
Genes are placed on KEGG's reference pathway by orthology. The organism may not use every step.
Only part of this genome's gene assignments is listed here.
Class: Metabolism > Carbohydrate metabolism

[GABA (gamma-Aminobutyrate) shunt (module M00027, complete in this genome)]
1) L-Glutamate => 4-Aminobutanoate. L-Glutamate <=> 4-Aminobutanoate + CO2 (R00261, EC 4.1.1.15). Catalysed by glutamate decarboxylase: GAD2 (137852210), GAD1 (137858230).
2) 4-Aminobutanoate <=> Succinate semialdehyde. 4-Aminobutanoate + 2-Oxoglutarate <=> Succinate semialdehyde + L-Glutamate (R01648, EC 2.6.1.19). Catalysed by 4-aminobutyrate aminotransferase / (S)-3-amino-2-methylpropionate transaminase: ABAT (137864949).
3) Succinate semialdehyde => Succinate. Succinate semialdehyde + NAD+ + H2O <=> Succinate + NADH + H+ (R00713, EC 1.2.1.24). Catalysed by succinate-semialdehyde dehydrogenase: ALDH5A1 (137852701).

[Ketone body biosynthesis, acetyl-CoA => acetoacetate/3-hydroxybutyrate/acetone (module M00088, partly present)]
1) Acetyl-CoA <=> Acetoacetyl-CoA. 2 Acetyl-CoA <=> CoA + Acetoacetyl-CoA (R00238, EC 2.3.1.9). Catalysed by acetyl-CoA C-acetyltransferase: ACAT1 (137850474), ACAT2 (137854041).
2) Acetoacetyl-CoA + Acetyl-CoA => (S)-3-Hydroxy-3-methylglutaryl-CoA. (S)-3-Hydroxy-3-methylglutaryl-CoA + CoA <=> Acetyl-CoA + H2O + Acetoacetyl-CoA (R01978, EC 2.3.3.10). Catalysed by hydroxymethylglutaryl-CoA synthase: HMGCS1 (137847685), HMGCS2 (137860682).
3) (S)-3-Hydroxy-3-methylglutaryl-CoA => Acetoacetate + Acetyl-CoA. (S)-3-Hydroxy-3-methylglutaryl-CoA <=> Acetyl-CoA + Acetoacetate (R01360, EC 4.1.3.4). Catalysed by hydroxymethylglutaryl-CoA lyase: HMGCL (137843161), HMGCLL1 (137854643).
4) Acetoacetate <=> (R)-3-Hydroxybutanoate. (R)-3-Hydroxybutanoate + NAD+ <=> Acetoacetate + NADH + H+ (R01361, EC 1.1.1.30). Catalysed by 3-hydroxybutyrate dehydrogenase: BDH1 (137861396), 137861397.
5) From the product of step 3: Acetoacetate => Acetone. Reaction R01366.

[Further reactions]
  Acetoacetate <=> Acetoacetyl-CoA. Succinyl-CoA + Acetoacetate <=> Succinate + Acetoacetyl-CoA (R00410, EC 2.8.3.5). Catalysed by 3-oxoacid CoA-transferase: OXCT1 (137848699).
  Acetoacetate => Acetoacetyl-CoA. ATP + Acetoacetate + CoA <=> AMP + Diphosphate + Acetoacetyl-CoA (R01357, EC 6.2.1.16). Catalysed by acetoacetyl-CoA synthetase: AACS (137865803).
  Butanoyl-CoA => Crotonoyl-CoA. Butanoyl-CoA + FAD <=> FADH2 + Crotonoyl-CoA (R01175, EC 1.3.8.1). Catalysed by butyryl-CoA dehydrogenase: ACADS (137841513).
  Crotonoyl-CoA <=> (S)-3-Hydroxybutanoyl-CoA. (S)-3-Hydroxybutanoyl-CoA <=> Crotonoyl-CoA + H2O (R03026, EC 4.2.1.17). Catalysed by enoyl-CoA hydratase: ECHS1 (137859136); enoyl-CoA hydratase / 3-hydroxyacyl-CoA dehydrogenase / 3,2-trans-enoyl-CoA isomerase: EHHADH (137861275); enoyl-CoA hydratase / long-chain 3-hydroxyacyl-CoA dehydrogenase: HADHA (137855024).
  (S)-3-Hydroxybutanoyl-CoA <=> Acetoacetyl-CoA. (S)-3-Hydroxybutanoyl-CoA + NAD+ <=> Acetoacetyl-CoA + NADH + H+ (R01975, EC 1.1.1.35). Catalysed by 3-hydroxyacyl-CoA dehydrogenase: HADH (137856489); enoyl-CoA hydratase / 3-hydroxyacyl-CoA dehydrogenase / 3,2-trans-enoyl-CoA isomerase: EHHADH.
  2-Oxoglutarate => 2-Hydroxyglutarate. 2-Hydroxyglutarate + FAD <=> 2-Oxoglutarate + FADH2 (R03534, EC 1.1.99.2). Catalysed by 2-hydroxyglutarate dehydrogenase: L2HGDH (137856668).

[Modules complete in this genome]
  GABA (gamma-Aminobutyrate) shunt (M00027)
